A KEGG organism pathway
Organism: Thermoanaerobacter sp. X514 (Prokaryotes > Bacteria > Clostridia > Thermoanaerobacter)
Derived from the reference map by orthology, which does not show that the pathway is active here.

[Reaction sequence 1 (genes listed for only part of it)]
1) GTP => Formamidopyrimidine nucleoside triphosphate. GTP + H2O <=> Formamidopyrimidine nucleoside triphosphate (R00428, EC 3.5.4.16). Catalysed by GTP cyclohydrolase IA: Teth514_0811.
2) Formamidopyrimidine nucleoside triphosphate => 2,5-Diaminopyrimidine nucleoside triphosphate. Formamidopyrimidine nucleoside triphosphate + H2O <=> 2,5-Diaminopyrimidine nucleoside triphosphate + Formate (R05046, EC 3.5.4.16). Catalysed by GTP cyclohydrolase IA: Teth514_0811.
3) 2,5-Diaminopyrimidine nucleoside triphosphate <=> 2,5-Diamino-6-(5'-triphosphoryl-3',4'-trihydroxy-2'-oxopentyl)-amino-4-oxopyrimidine (R05048, EC 3.5.4.16). Catalysed by GTP cyclohydrolase IA: Teth514_0811.
4) 2,5-Diamino-6-(5'-triphosphoryl-3',4'-trihydroxy-2'-oxopentyl)-amino-4-oxopyrimidine => 7,8-Dihydroneopterin 3'-triphosphate. 7,8-Dihydroneopterin 3'-triphosphate + H2O <=> 2,5-Diamino-6-(5'-triphosphoryl-3',4'-trihydroxy-2'-oxopentyl)-amino-4-oxopyrimidine (R04639, EC 3.5.4.16). Catalysed by GTP cyclohydrolase IA: Teth514_0811.
5) 7,8-Dihydroneopterin 3'-triphosphate => 6-Carboxy-5,6,7,8-tetrahydropterin. 7,8-Dihydroneopterin 3'-triphosphate + H2O <=> 6-Carboxy-5,6,7,8-tetrahydropterin + Acetaldehyde + Triphosphate (R09959, EC 4.1.2.50). Catalysed by 6-pyruvoyltetrahydropterin/6-carboxytetrahydropterin synthase: Teth514_0814.
6) 6-Carboxy-5,6,7,8-tetrahydropterin => 7-Carboxy-7-carbaguanine. Reaction R10002. No gene is listed for this step.
7) 7-Carboxy-7-carbaguanine => 7-Cyano-7-carbaguanine. Reaction R09978. No gene is listed for this step.
8) 7-Cyano-7-carbaguanine => 7-Aminomethyl-7-carbaguanine. 7-Aminomethyl-7-carbaguanine + 2 NADP+ <=> 7-Cyano-7-carbaguanine + 2 NADPH + 2 H+ (R07605, EC 1.7.1.13). Catalysed by 7-cyano-7-deazaguanine reductase: Teth514_2120.

[Further reactions]
6-(Hydroxymethyl)-7,8-dihydropterin => 6-Hydroxymethyl-7,8-dihydropterin diphosphate. ATP + 6-(Hydroxymethyl)-7,8-dihydropterin <=> AMP + 6-Hydroxymethyl-7,8-dihydropterin diphosphate (R03503, EC 2.7.6.3). Catalysed by 2-amino-4-hydroxy-6-hydroxymethyldihydropteridine diphosphokinase: Teth514_0813.
6-(Hydroxymethyl)-7,8-dihydropterin => Dihydropteroate. 6-(Hydroxymethyl)-7,8-dihydropterin + 4-Aminobenzoate <=> Dihydropteroate + H2O (R03066, EC 2.5.1.15). Catalysed by dihydropteroate synthase: Teth514_0812.
6-Hydroxymethyl-7,8-dihydropterin diphosphate => Dihydropteroate. 6-Hydroxymethyl-7,8-dihydropterin diphosphate + 4-Aminobenzoate <=> Diphosphate + Dihydropteroate (R03067, EC 2.5.1.15). Catalysed by dihydropteroate synthase: Teth514_0812.
Dihydropteroate => Dihydrofolate. ATP + Dihydropteroate + L-Glutamate <=> ADP + Orthophosphate + Dihydrofolate (R02237, EC 6.3.2.12, 6.3.2.17). Catalysed by dihydrofolate synthase / folylpolyglutamate synthase: Teth514_2209.
GTP => 2,5-Diamino-6-(5-phospho-D-ribosylamino)pyrimidin-4(3H)-one. GTP + 4 H2O <=> Formate + 2,5-Diamino-6-(5-phospho-D-ribosylamino)pyrimidin-4(3H)-one + 2 Orthophosphate (R00425, EC 3.5.4.25). Catalysed by 3,4-dihydroxy 2-butanone 4-phosphate synthase / GTP cyclohydrolase II: Teth514_0022.
7,8-Dihydroneopterin 3'-triphosphate => 6-Pyruvoyltetrahydropterin. 7,8-Dihydroneopterin 3'-triphosphate <=> 6-Pyruvoyltetrahydropterin + Triphosphate (R04286, EC 4.2.3.12). Catalysed by 6-pyruvoyltetrahydropterin/6-carboxytetrahydropterin synthase: Teth514_0814.
GTP => (8S)-3',8-Cyclo-7,8-dihydroguanosine 5'-triphosphate. GTP + S-Adenosyl-L-methionine + Reduced acceptor <=> (8S)-3',8-Cyclo-7,8-dihydroguanosine 5'-triphosphate + 5'-Deoxyadenosine + L-Methionine + Acceptor (R09394, EC 4.1.99.22). Catalysed by GTP 3',8-cyclase: Teth514_1392.
(8S)-3',8-Cyclo-7,8-dihydroguanosine 5'-triphosphate => Precursor Z. (8S)-3',8-Cyclo-7,8-dihydroguanosine 5'-triphosphate + H2O <=> Precursor Z + Diphosphate (R11372, EC 4.6.1.17). Catalysed by cyclic pyranopterin monophosphate synthase: Teth514_1393.
Adenylated molybdopterin => Molybdoenzyme molybdenum cofactor. Adenylated molybdopterin + Molybdate <=> Molybdoenzyme molybdenum cofactor + AMP + H2O (R09735, EC 2.10.1.1). Catalysed by molybdopterin molybdotransferase: Teth514_1390, Teth514_1391.
4-(beta-D-Ribofuranosyl)aniline 5'-phosphate + 6-Hydroxymethyl-7,8-dihydropterin diphosphate => N-[(7,8-Dihydropterin-6-yl)methyl]-4-(beta-D-ribofuranosyl)aniline 5'-phosphate. 6-Hydroxymethyl-7,8-dihydropterin diphosphate + 4-(beta-D-Ribofuranosyl)aniline 5'-phosphate <=> N-[(7,8-Dihydropterin-6-yl)methyl]-4-(beta-D-ribofuranosyl)aniline 5'-phosphate + Diphosphate (R10339, EC 2.5.1.105). Catalysed by 7,8-dihydropterin-6-yl-methyl-4-(beta-D-ribofuranosyl)aminobenzene 5'-phosphate synthase: Teth514_1129.
Tetrahydrofolate <=> THF-L-glutamate. ATP + Tetrahydrofolate + L-Glutamate <=> ADP + Orthophosphate + THF-L-glutamate (R00942, EC 6.3.2.17). Catalysed by dihydrofolate synthase / folylpolyglutamate synthase: Teth514_2209.
Chorismate => 4-Amino-4-deoxychorismate. Chorismate + L-Glutamine <=> 4-Amino-4-deoxychorismate + L-Glutamate (R01716, EC 2.6.1.85). Catalysed by para-aminobenzoate synthetase component II: Teth514_0614; para-aminobenzoate synthetase component I: Teth514_0615.
THF-polyglutamate <=> THF-polyglutamate. ATP + THF-polyglutamate(n) + L-Glutamate <=> ADP + Orthophosphate + THF-polyglutamate(n+1) (R04241, EC 6.3.2.17). Catalysed by dihydrofolate synthase / folylpolyglutamate synthase: Teth514_2209.

Name of this pathway: Folate biosynthesis - Thermoanaerobacter sp. X514
KEGG pathway tex00790
Class: Metabolism > Metabolism of cofactors and vitamins
